Adenosylcobalamin biosynthesis in Paralteromonas sediminis

Class: Cofactor biosynthesis. Proteins placed by automatic annotation (unreviewed entries).

Sub-pathway: adenosylcobalamin from cob(II)yrinate a,c-diamide
Step 2 of 7: corrinoid adenosyltransferase (EC 2.5.1.17). Genes: DRW07_06890 (A0A3N5Z8N6)
  2 cob(II)alamin + reduced [electron-transfer flavoprotein] + 2 ATP = 2 adenosylcob(III)alamin + 2 triphosphate + oxidized [electron-transfer flavoprotein] + 3 H(+) [RHEA:28671]
  2 cob(II)yrinate a,c diamide + reduced [electron-transfer flavoprotein] + 2 ATP = 2 adenosylcob(III)yrinate a,c-diamide + 2 triphosphate + oxidized [electron-transfer flavoprotein] + 3 H(+) [RHEA:11528]

Sub-pathway: precorrin-2 from uroporphyrinogen III
Step 1 of 1: uroporphyrinogen-III C-methyltransferase (EC 2.1.1.107); precorrin-2 dehydrogenase (EC 1.3.1.76); sirohydrochlorin ferrochelatase (EC 4.99.1.4). Genes: cobA (DRW07_14565, A0A3N5YAW9)
  uroporphyrinogen III + 2 S-adenosyl-L-methionine = precorrin-2 + 2 S-adenosyl-L-homocysteine + H(+) [RHEA:32459]
  precorrin-2 + NAD(+) = sirohydrochlorin + NADH + 2 H(+) [RHEA:15613]
  siroheme + 2 H(+) = sirohydrochlorin + Fe(2+) [RHEA:24360]

Not placed at a step:
Other members. Genes: DRW07_00205 (A0A3N5Y3I8)
